NAD biosynthesis in Acetobacter pasteurianus IFO 3283-01

Genome GCF_000010825.1 (Alphaproteobacteria); 6 of 9 orthologous groups present.

- NadA, Quinolinate synthase (COG0379; EC 2.5.1.72): APA01_RS10435 (WP_014457242.1, 326 aa)
  iminosuccinate + dihydroxyacetone phosphate = quinolinate + phosphate + 2 H2O + H(+)
- NadC, Nicotinate-nucleotide pyrophosphorylase (COG0157; EC 2.4.2.19): APA01_RS10430 (WP_014457241.1, 285 aa)
  nicotinate beta-D-ribonucleotide + CO2 + diphosphate = quinolinate + 5-phospho-alpha-D-ribose 1-diphosphate + 2 H(+)
- PncB, Nicotinate phosphoribosyltransferase (COG1488; EC 6.3.4.21): APA01_RS09735 (WP_003623101.1, 415 aa)
  5-phospho-alpha-D-ribose 1-diphosphate + nicotinate + ATP + H2O = nicotinate beta-D-ribonucleotide + ADP + phosphate + diphosphate
- NadD, Nicotinate mononucleotide adenylyltransferase (COG1057; EC 2.7.7.18): APA01_RS01885 (WP_003624996.1, 239 aa)
  nicotinate beta-D-ribonucleotide + ATP + H(+) = deamido-NAD(+) + diphosphate
- NadE, NAD+ synthase (COG0171; EC 6.3.1.5): APA01_RS13440 (WP_014457620.1, 677 aa)
  deamido-NAD(+) + NH4(+) + ATP = AMP + diphosphate + NAD(+) + H(+)
- PncC, Nicotinamide mononucleotide deamidase (COG1546; EC 3.5.1.42): APA01_RS06120 (WP_012812896.1, 170 aa)
  beta-nicotinamide D-ribonucleotide + H2O = nicotinate beta-D-ribonucleotide + NH4(+)
Not found in this genome: NadB (COG0029), NadR (COG1056), NadR3 (COG3172)
